UMP biosynthesis via salvage pathway in Salegentibacter holothuriorum

Class: Pyrimidine metabolism. Proteins placed by automatic annotation (unreviewed entries).

Sub-pathway: UMP from uridine
Step 1 of 1: uridine/cytidine kinase (EC 2.7.1.48). Genes: SAMN05660776_0681 (A0A1T5ALA1)
  cytidine + ATP = CMP + ADP + H(+) [RHEA:24674]
  uridine + ATP = UMP + ADP + H(+) [RHEA:16825]
